CTP biosynthesis via de novo pathway in Paenibacillus nanensis

Class: Pyrimidine metabolism. Proteins placed by automatic annotation (unreviewed entries).

Sub-pathway: UDP from UMP (UMPK route)
Step 1 of 1: UMP kinase (EC 2.7.4.22). Genes: pyrH (D3P08_15375, A0A3A1UTM8)
  UMP + ATP = UDP + ADP [RHEA:24400]

Sub-pathway: CTP from UDP
Step 2 of 2: CTP synthase (glutamine hydrolyzing) (EC 6.3.4.2). Genes: pyrG (D3P08_17645, A0A3A1URV2)
  UTP + L-glutamine + ATP + H2O = CTP + L-glutamate + ADP + phosphate + 2 H(+) [RHEA:26426]
  UTP + NH4(+) + ATP = CTP + ADP + phosphate + 2 H(+) [RHEA:16597]
  L-glutamine + H2O = L-glutamate + NH4(+) [RHEA:15889]
